Organism: Rhabdonatronobacter sediminivivens. Proteins placed by automatic annotation (unreviewed entries).

Sub-pathway: UDP-N-acetyl-alpha-D-glucosamine from N-acetyl-alpha-D-glucosamine 1-phosphate
Step 1 of 1: UDP-N-acetylglucosamine diphosphorylase (EC 2.7.7.23); glucosamine-1-phosphate N-acetyltransferase (EC 2.3.1.157). Genes: glmU (HUK65_08900, A0A7Z0HZF2)
  N-acetyl-alpha-D-glucosamine 1-phosphate + UTP + H(+) = UDP-N-acetyl-alpha-D-glucosamine + diphosphate [RHEA:13509]
  alpha-D-glucosamine 1-phosphate + acetyl-CoA = N-acetyl-alpha-D-glucosamine 1-phosphate + CoA + H(+) [RHEA:13725]

Pathway: UDP-N-acetyl-alpha-D-glucosamine biosynthesis (nucleotide-sugar biosynthesis) in Rhabdonatronobacter sediminivivens.
